Organism: Streptomyces hoynatensis. Proteins placed by automatic annotation (unreviewed entries).

Other members. Genes: D7294_22655 (A0A3A9YSG4), hpnD (D7294_16530, A0A3A9Z1S5)

Pathway: phytoene biosynthesis (carotenoid biosynthesis) in Streptomyces hoynatensis.
